GDP-L-fucose biosynthesis via de novo pathway in Trifolium subterraneum

Class: Nucleotide-sugar biosynthesis. Proteins placed by automatic annotation (unreviewed entries).

Sub-pathway: GDP-L-fucose from GDP-alpha-D-mannose
Step 2 of 2: GDP-L-fucose synthase (EC 1.1.1.271). Genes: TSUD_178100 (A0A2Z6LIP9)
  GDP-beta-L-fucose + NADP(+) = GDP-4-dehydro-alpha-D-rhamnose + NADPH + H(+) [RHEA:18885]
